# RNA biosynthesis > RNA polymerase II-dependent transcription > transcription termination > R-loop removal

Organism: Avicennia marina
Source: MapMan bin assignment (PLAZA 5.0)

RNA biosynthesis > RNA polymerase II-dependent transcription > transcription termination > R-loop removal > R-loop reader protein (ALBA1/2) (4):
- MSTRG.20463
- MSTRG.25999
- MSTRG.4714
- MSTRG.9435

RNA biosynthesis > RNA polymerase II-dependent transcription > transcription termination > R-loop removal > ribonuclease (RNH1) (3):
- MSTRG.23987
- MSTRG.618
- MSTRG.7875

RNA biosynthesis > RNA polymerase II-dependent transcription > transcription termination > R-loop removal > type-1A topoisomerase (TOP3b) (1):
MSTRG.420

RNA biosynthesis > RNA polymerase II-dependent transcription > transcription termination > R-loop removal > plastidial DNA:RNA hybrid helicase (RHON1) (1):
- MSTRG.17494

Identifier: 15.3.6.2
Parent bin: RNA biosynthesis > RNA polymerase II-dependent transcription > transcription termination
Child terms with annotated genes: RNA biosynthesis > RNA polymerase II-dependent transcription > transcription termination > R-loop removal > R-loop reader protein (ALBA1/2) (4); RNA biosynthesis > RNA polymerase II-dependent transcription > transcription termination > R-loop removal > ribonuclease (RNH1) (3); RNA biosynthesis > RNA polymerase II-dependent transcription > transcription termination > R-loop removal > type-1A topoisomerase (TOP3b) (1); RNA biosynthesis > RNA polymerase II-dependent transcription > transcription termination > R-loop removal > plastidial DNA:RNA hybrid helicase (RHON1) (1)
